Organism: Bos taurus

Ligands in cell-cell communication lists:
1. EPO (Erythropoietin): listed by ConnectomeDB2025; inferred from the human pair; PMID 10318834, 11124255, 9442088, 9808045

Receptor: EPOR